EMBL GEMs Solirubrum puertoriconensis MC1A: TCA cycle
Organism: Solirubrum puertoriconensis MC1A
3 reactions and 6 genes.
The model file names no subsystems; reactions are grouped by the subsystem or pathway that their identifiers have in BiGG, VMH, KEGG or MetaCyc, so a group may be only a fragment of its pathway.

- ATP + Bicarbonate + Pyruvate -> ADP + H+ + Oxaloacetate + Phosphate in the cytosol. Pyruvate carboxylase (EC 6.4.1.1), encoded by WP_059070961.1 or WP_059071392.1 or WP_059072148.1.
- NAD+ + Dihydrolipoamide -> H+ + NADH + Lipoamide in the cytosol. Pyruvate dehydrogenase (dihydrolipoamide dehydrogenase) reversible (EC 1.8.1.4), encoded by WP_059068003.1 or WP_059069054.1.
- 2-Oxoglutarate + H+ + Lipoamide <-> CO2 + S Succinyldihydrolipoamide in the cytosol. Oxoglutarate dehydrogenase (lipoamide) (EC 1.2.4.2), encoded by WP_059069009.1.